Fatty acid oxidation in Corynebacterium striatum ATCC 6940
Subsystem of AGORA2 Corynebacterium striatum ATCC 6940, a genome-scale metabolic model of Corynebacterium striatum ATCC 6940, version 2.01. It holds 7 reactions and 5 genes.

reaction | equation | compartment | EC | gene rule | PMID
acetyl-CoA C-acyltransferase (butanoyl-CoA) (r) | Acetyl-CoA + Butanoyl-CoA ⇌ 3-Oxohexanoyl-CoA + CoA | cytosol | 2.3.1.16 | (g.1991.peg.1554 or g.1991.peg.265 or g.1991.peg.1655 or g.1991.peg.943) or (g.1991.peg.943 or g.1991.peg.1655 or g.1991.peg.265) | -
acetyl-CoA C-acyltransferase (hexanoyl-CoA) (r) | Acetyl-CoA + Hexanoyl-CoA (n-C6:0CoA) ⇌ 3-Oxooctanoyl-CoA + CoA | cytosol | 2.3.1.16 | g.1991.peg.1655 or g.1991.peg.265 or g.1991.peg.943 or g.1991.peg.1554 | -
acetyl-CoA C-acyltransferase (octanoyl-CoA) (r) | Acetyl-CoA + Octanoyl-CoA (n-C8:0CoA) ⇌ 3-Oxodecanoyl-CoA + CoA | cytosol | 2.3.1.16 | g.1991.peg.1554 or g.1991.peg.265 or g.1991.peg.1655 or g.1991.peg.943 | -
acetyl-CoA C-acyltransferase (decanoyl-CoA) (r) | Acetyl-CoA + Decanoyl-CoA (n-C10:0CoA) ⇌ 3-Oxododecanoyl-CoA + CoA | cytosol | 2.3.1.16 | g.1991.peg.1554 or g.1991.peg.943 or g.1991.peg.265 or g.1991.peg.1655 | -
acetyl-CoA C-acyltransferase (dodecanoyl-CoA) (r) | Acetyl-CoA + Dodecanoyl-CoA (n-C12:0CoA) ⇌ 3-Oxotetradecanoyl-CoA + CoA | cytosol | 2.3.1.16 | g.1991.peg.1554 or g.1991.peg.943 or g.1991.peg.1655 or g.1991.peg.265 | -
acetyl-CoA C-acyltransferase (tetradecanoyl-CoA) (r) | Acetyl-CoA + Tetradecanoyl-CoA (n-C14:0CoA) ⇌ 3-oxopalmitoyl-CoA(4-) + CoA | cytosol | 2.3.1.16 | g.1991.peg.1655 or g.1991.peg.265 or g.1991.peg.943 or g.1991.peg.1554 | -
Malonyl Coenzyme A-Acp Transacylase | acyl carrier protein + Malonyl-CoA ⇌ CoA + Malonyl-[acyl-carrier protein] | cytosol | 2.3.1.85 | g.1991.peg.666 | -